D-alanine biosynthesis in Wenyingzhuangia marina

Class: Amino-acid biosynthesis. Proteins placed by automatic annotation (unreviewed entries).

Sub-pathway: D-alanine from L-alanine
Step 1 of 1: alanine racemase (EC 5.1.1.1). Genes: SAMN05444281_0323 (A0A1M5SHW7)
  L-alanine = D-alanine [RHEA:20249]
